Biosynthesis of various antibiotics - Sneathiella marina
KEGG pathway snea00998
Organism: Sneathiella marina (Prokaryotes > Bacteria > Alphaproteobacteria > Sneathiella)
Derived from the reference map by orthology, which does not show that the pathway is active here.
Class: Metabolism > Biosynthesis of other secondary metabolites

[Reactions]
* Anthraniloyl-CoA => 2-Methylquinolin-4-ol. Anthraniloyl-CoA + 2 Malonyl-CoA <=> 2-Methylquinolin-4-ol + 3 CO2 + 3 CoA (R12049, EC 2.3.1.-). Catalysed by acyl carrier protein: NBZ79_06440, NBZ79_06445, NBZ79_12465.
* Phosphoenolpyruvate <=> 3-Phosphonopyruvate (R00661, EC 5.4.2.9). Catalysed by phosphoenolpyruvate phosphomutase / 2-hydroxyethylphosphonate cytidylyltransferase: aepX (NBZ79_03295).
* 3-Phosphonopyruvate => Phosphonoacetaldehyde. 3-Phosphonopyruvate <=> Phosphonoacetaldehyde + CO2 (R04053, EC 4.1.1.82). Catalysed by phosphonopyruvate decarboxylase: aepY (NBZ79_03290).
* 2-Hydroxyethylphosphonate => Cytidine 5'-{[hydroxy(2-hydroxyethyl)phosphonoyl]phosphate}. 2-Hydroxyethylphosphonate + CTP <=> Cytidine 5'-{[hydroxy(2-hydroxyethyl)phosphonoyl]phosphate} + Diphosphate (R12498, EC 2.7.7.104). Catalysed by phosphoenolpyruvate phosphomutase / 2-hydroxyethylphosphonate cytidylyltransferase: aepX.
